One subsystem of EMBL GEMs Alicyclobacillus kakegawensis NBRC 103104, a genome-scale metabolic model of Alicyclobacillus kakegawensis NBRC 103104: 10 reactions and 14 genes.
The model file names no subsystems; reactions are grouped by the subsystem or pathway that their identifiers have in BiGG, VMH, KEGG or MetaCyc, so a group may be only a fragment of its pathway.

1. Glycerol-3-phosphate dehydrogenase (ubiquinone-8)
   Glycerol 3-phosphate + Ubiquinone-8 -> Dihydroxyacetone phosphate + Ubiquinol-8  (cytosol)
   Genes: WP_067933969.1

2. Glycerol-3-phosphate dehydrogenase (menaquinone-8)
   Glycerol 3-phosphate + Menaquinone 8 -> Dihydroxyacetone phosphate + Menaquinol 8  (cytosol)
   Genes: WP_067933969.1

3. L-Lactate dehydrogenase (ubiquinone), EC 1.1.2.3
   L-Lactate + Ubiquinone-8 -> Pyruvate + Ubiquinol-8  (cytosol)
   Genes: WP_067934134.1 and WP_067934136.1 and WP_083521090.1

4. L-Lactate dehydrogenase (menaquinone), EC 1.1.2.3
   L-Lactate + Menaquinone 8 -> Menaquinol 8 + Pyruvate  (cytosol)
   Genes: WP_067934134.1 and WP_067934136.1 and WP_083521090.1

5. NADPH Quinone Reductase (Ubiquinone-8)
   H+ + NADPH + Ubiquinone-8 -> NADP+ + Ubiquinol-8  (cytosol)
   Genes: WP_067932416.1

6. QRr
   H+ + NADPH + Ubiquinone -> NADP+ + Ubiquinol  (cytosol)
   Genes: WP_067934731.1

7. Succinate dehyrdogenase
   FADH2 + Ubiquinone-8 -> FAD + Ubiquinol-8  (cytosol)
   Genes: WP_067933061.1 and WP_067933063.1 and WP_067933066.1

8. Thioredoxin reductase (NADPH), EC 1.8.1.9
   H+ + NADPH + Oxidized thioredoxin -> NADP+ + Reduced thioredoxin  (cytosol)
   Genes: WP_067930559.1 or WP_067931824.1 or WP_067932734.1 or WP_067932927.1 or WP_067934354.1

9. Dimethyl sulfoxide reductase (Demethylmenaquinol 8)
   2-Demethylmenaquinol 8 [cytosol] + Dimethyl sulfoxide [extracellular space] -> 2-Demethylmenaquinone 8 [cytosol] + Dimethyl sulfide [extracellular space] + H2O [extracellular space]

10. Glycerol-3-phosphate dehydrogenase (demethylmenaquinone-8), EC 1.1.99.5
   2-Demethylmenaquinone 8 + Glycerol 3-phosphate -> 2-Demethylmenaquinol 8 + Dihydroxyacetone phosphate  (cytosol)
   Genes: WP_067933969.1

Genes: WP_067933969.1, WP_067934134.1, WP_067934136.1, WP_083521090.1, WP_067932416.1, WP_067934731.1, WP_067933061.1, WP_067933063.1, WP_067933066.1, WP_067930559.1, WP_067931824.1, WP_067932734.1, WP_067932927.1, WP_067934354.1

Subsystem: Oxidative Phosphorylation